Chromatin organisation > post-translational histone modification > PRC1 bifunctional histone ubiquitination and methylation reader complex > core components > modification writer component RING1
Medicago truncatula, MapMan bin assignment (PLAZA 5.0)

Identifier: 12.3.6.1.2
Parent bin: Chromatin organisation > post-translational histone modification > PRC1 bifunctional histone ubiquitination and methylation reader complex > core components

Genes assigned to this bin (5):
Medtr6g080720, Medtr4g058600, Medtr4g091110, Medtr2g090595, Medtr4g088520
